very long chain fatty acid biosynthesis I

Organism: Camptotheca acuminata
Source: CacuminataCyc enzyme list, placed on PMN pathways by enzyme name (computationally predicted pathway/genome database)

Reactions in order:
1. a very-long-chain 2,3,4-saturated fatty acyl CoA + malonyl-CoA => a very-long-chain 3-oxoacyl-CoA + CO2 + coenzyme A (EC 2.3.1.199; RXN-7697)
   enzyme: very-long-chain 3-ketoacyl-CoA synthase, encoded by CACGENE25483, CACGENE07791, CACGENE25933, CACGENE08284, CACGENE26209, CACGENE09038, CACGENE26410, CACGENE26559, CACGENE26565, CACGENE09760, CACGENE11129, CACGENE11833, CACGENE13717, CACGENE17131, CACGENE17132, CACGENE17133, CACGENE00166, CACGENE00632, CACGENE01141, CACGENE20009, CACGENE21272, CACGENE21644, CACGENE02521, CACGENE04341, CACGENE04350, CACGENE04938, CACGENE25438
2. a very-long-chain 3-oxoacyl-CoA + NADPH + H+ => a very-long-chain (3R)-3-hydroxyacyl-CoA + NADP+ (EC 1.1.1.330; RXN-7698)
   enzyme: very-long-chain 3-oxoacyl-CoA reductase, encoded by CACGENE25749, CACGENE10596, CACGENE10624, CACGENE12354, CACGENE14662, CACGENE14811, CACGENE15529, CACGENE17766, CACGENE05247, CACGENE05248, CACGENE05629, CACGENE07236, CACGENE07237
3. a very-long-chain (3R)-3-hydroxyacyl-CoA => a very-long-chain (2E)-2-enoyl-CoA + H2O (EC 4.2.1.134; RXN-11750)
   enzyme: very-long-chain 3-hydroxyacyl-CoA dehydratase, encoded by CACGENE11725, CACGENE20333, CACGENE04583
4. a very-long-chain (2E)-2-enoyl-CoA + NADPH + H+ => a very-long-chain 2,3,4-saturated fatty acyl CoA + NADP+ (EC 1.3.1.93; RXN-7711)
   enzyme: very-long-chain enoyl-CoA reductase, encoded by CACGENE00407, CACGENE22868

Genes (45): CACGENE25483, CACGENE07791, CACGENE25933, CACGENE08284, CACGENE26209, CACGENE09038, CACGENE26410, CACGENE26559, CACGENE26565, CACGENE09760, CACGENE11129, CACGENE11833, CACGENE13717, CACGENE17131, CACGENE17132, CACGENE17133, CACGENE00166, CACGENE00632, CACGENE01141, CACGENE20009, CACGENE21272, CACGENE21644, CACGENE02521, CACGENE04341, CACGENE04350, CACGENE04938, CACGENE25438, CACGENE25749, CACGENE10596, CACGENE10624, CACGENE12354, CACGENE14662, CACGENE14811, CACGENE15529, CACGENE17766, CACGENE05247, CACGENE05248, CACGENE05629, CACGENE07236, CACGENE07237, CACGENE11725, CACGENE20333, CACGENE04583, CACGENE00407, CACGENE22868

Identifier: PWY-5080
Synonyms: VLCFAs biosynthesis I; VLCFAs biosynthesis
Pathway class: Fatty Acid Biosynthesis
Evidence in the reference record: computational

Summary (from the reference record of this pathway):
A significant amount of the fatty acids synthesized in animals by the cytosolic enzyme complex fatty acid synthase (FAS) or taken up by the diet are further elongated into very long chain fatty acids (VLCFAs), which are at least 22 carbons in length. VLCFAs are also important in plants, where they are the main constituents of hydrophobic polymers (such as cuticular waxes, seed oils and membrane sphigolipids) that prevent dessication at the leaf surface and provide stability to pollen grains [PMID 15277688]. VLCFAs are synthesized in the endoplasmic reticulum by sequential addition of C2 moieties from malonyl-CoA to preformed C18 acyl groups derived from the de novo fatty acid biosynthesis pathway. Each elongation cycle is composed of 4 reactions, similar to that of de novo fatty acid biosynthesis, condensation of a long-chain acyl-CoA and malonyl-CoA to form a 3-oxoacyl-CoA, reduction to a 3-hydroxyacyl-CoA, dehydration to a trans-2,3-dehydroacyl-CoA, and a final reduction to yield a chain-elongated fatty acyl-CoA [PMID 16564093]. Unlike in de novo fatty acid biosynthesis, malonyl-CoA rather than a malonyl-[acp] is used in the condensing reaction. The elongation cycle is catalyzed by a membrane-bound enzyme complex, the elongase [PMID 10907783], which is composed of four enzymes, 3-ketoacyl-CoA synthase or condensing enzyme [PMID 11341960], 3-ketoacyl-CoA reductase, 3-hydroxyacyl-CoA dehydratase and enoyl-CoA reductase [PMID 15829606]. Substrate and tissue specificity of VLCFAs elongation is determined by the condensing enzyme, which catalyzes the rate-limiting reaction. Both saturated and unsaturated fatty acids are elongated via this pathway. Both NADPH and NADH were shown used as the effective reducing power in the two reduction steps, however in many reported cases NADPH is the 'preferred' reductant (reviewed in [PMID 8190743] and [PMID 16564093]).
